(R)-pantothenate biosynthesis in Spirosoma endbachense

Class: Cofactor biosynthesis. Proteins placed by automatic annotation (unreviewed entries).

Sub-pathway: (R)-pantoate from 3-methyl-2-oxobutanoate
Step 1 of 2: 3-methyl-2-oxobutanoate hydroxymethyltransferase (EC 2.1.2.11). Genes: panB (GJR95_26700, A0A6P1W195)
  (6R)-5,10-methylene-5,6,7,8-tetrahydrofolate + 3-methyl-2-oxobutanoate + H2O = 2-dehydropantoate + (6S)-5,6,7,8-tetrahydrofolate [RHEA:11824]
Step 2 of 2: 2-dehydropantoate 2-reductase (EC 1.1.1.169). Genes: GJR95_16105 (A0A6P1VX99)
  (R)-pantoate + NADP(+) = 2-dehydropantoate + NADPH + H(+) [RHEA:16233]

Sub-pathway: beta-alanine from L-aspartate
Step 1 of 1: aspartate 1-decarboxylase (EC 4.1.1.11). Genes: panD (GJR95_21315, A0A6P1VYJ9)
  L-aspartate + H(+) = beta-alanine + CO2 [RHEA:19497]

Sub-pathway: (R)-pantothenate from (R)-pantoate and beta-alanine
Step 1 of 1: pantoate--beta-alanine ligase (AMP-forming) (EC 6.3.2.1). Genes: panC (GJR95_33605, A0A6P1W429)
  (R)-pantoate + beta-alanine + ATP = (R)-pantothenate + AMP + diphosphate + H(+) [RHEA:10912]
